Thiamine diphosphate biosynthesis in Vibrio casei

Class: Cofactor biosynthesis. Proteins placed by automatic annotation (unreviewed entries).

Sub-pathway: 4-methyl-5-(2-phosphoethyl)-thiazole from 5-(2-hydroxyethyl)-4-methylthiazole
Step 1 of 1: hydroxyethylthiazole kinase (EC 2.7.1.50). Genes: thiM (CIK83_06390, A0A368LQ71)
  5-(2-hydroxyethyl)-4-methylthiazole + ATP = 4-methyl-5-(2-phosphooxyethyl)-thiazole + ADP + H(+) [RHEA:24212]

Sub-pathway: thiamine phosphate from 4-amino-2-methyl-5-diphosphomethylpyrimidine and 4-methyl-5-(2-phosphoethyl)-thiazole
Step 1 of 1: thiamine phosphate synthase (EC 2.5.1.3). Genes: thiE (CIK83_00675, A0A368LKD0)
  4-methyl-5-(2-phosphooxyethyl)-thiazole + 4-amino-2-methyl-5-(diphosphooxymethyl)pyrimidine + H(+) = thiamine phosphate + diphosphate [RHEA:22328]
  2-[(2R,5Z)-2-carboxy-4-methylthiazol-5(2H)-ylidene]ethyl phosphate + 4-amino-2-methyl-5-(diphosphooxymethyl)pyrimidine + 2 H(+) = thiamine phosphate + CO2 + diphosphate [RHEA:47844]
  2-(2-carboxy-4-methylthiazol-5-yl)ethyl phosphate + 4-amino-2-methyl-5-(diphosphooxymethyl)pyrimidine + 2 H(+) = thiamine phosphate + CO2 + diphosphate [RHEA:47848]
Step 1 of 1: thiamine phosphate synthase (EC 2.5.1.3). Genes: thiE (CIK83_06385, A0A368LNA3)
  4-methyl-5-(2-phosphooxyethyl)-thiazole + 4-amino-2-methyl-5-(diphosphooxymethyl)pyrimidine + H(+) = thiamine phosphate + diphosphate [RHEA:22328]
  2-(2-carboxy-4-methylthiazol-5-yl)ethyl phosphate + 4-amino-2-methyl-5-(diphosphooxymethyl)pyrimidine + 2 H(+) = thiamine phosphate + CO2 + diphosphate [RHEA:47848]
  2-[(2R,5Z)-2-carboxy-4-methylthiazol-5(2H)-ylidene]ethyl phosphate + 4-amino-2-methyl-5-(diphosphooxymethyl)pyrimidine + 2 H(+) = thiamine phosphate + CO2 + diphosphate [RHEA:47844]

Sub-pathway: thiamine diphosphate from thiamine phosphate
Step 1 of 1: thiamine-phosphate kinase (EC 2.7.4.16). Genes: thiL (CIK83_03560, A0A368LLT7)
  thiamine phosphate + ATP = thiamine diphosphate + ADP [RHEA:15913]

Not placed at a step:
Member: tRNA uracil 4-sulfurtransferase (EC 2.8.1.4). Genes: thiI (CIK83_03590, A0A368LLH7)
  [ThiI sulfur-carrier protein]-S-sulfanyl-L-cysteine + a uridine in tRNA + 2 reduced [2Fe-2S]-[ferredoxin] + ATP + H(+) = [ThiI sulfur-carrier protein]-L-cysteine + a 4-thiouridine in tRNA + 2 oxidized [2Fe-2S]-[ferredoxin] + AMP + diphosphate [RHEA:24176]
  [ThiS sulfur-carrier protein]-C-terminal Gly-Gly-AMP + S-sulfanyl-L-cysteinyl-[cysteine desulfurase] + AH2 = [ThiS sulfur-carrier protein]-C-terminal-Gly-aminoethanethioate + L-cysteinyl-[cysteine desulfurase] + A + AMP + 2 H(+) [RHEA:43340]
Member: phosphomethylpyrimidine synthase (EC 4.1.99.17). Genes: thiC (CIK83_00670, A0A368LK17)
  5-amino-1-(5-phospho-beta-D-ribosyl)imidazole + S-adenosyl-L-methionine = 4-amino-2-methyl-5-(phosphooxymethyl)pyrimidine + CO + 5'-deoxyadenosine + formate + L-methionine + 3 H(+) [RHEA:24840]
Member: thiazole synthase (EC 2.8.1.10). Genes: thiG (CIK83_00690, A0A368LK85)
  [ThiS sulfur-carrier protein]-C-terminal-Gly-aminoethanethioate + 2-iminoacetate + 1-deoxy-D-xylulose 5-phosphate = [ThiS sulfur-carrier protein]-C-terminal Gly-Gly + 2-[(2R,5Z)-2-carboxy-4-methylthiazol-5(2H)-ylidene]ethyl phosphate + 2 H2O + H(+) [RHEA:26297]
Member: aminopyrimidine aminohydrolase (EC 3.5.99.2). Genes: tenA (CIK83_03040, A0A368LLF9)
  4-amino-5-aminomethyl-2-methylpyrimidine + H2O = 4-amino-5-hydroxymethyl-2-methylpyrimidine + NH4(+) [RHEA:31799]
  thiamine + H2O = 5-(2-hydroxyethyl)-4-methylthiazole + 4-amino-5-hydroxymethyl-2-methylpyrimidine + H(+) [RHEA:17509]
Other members. Genes: thiD (CIK83_06395, A0A368LN53)
